Organism: Tarenaya hassleriana
Source: SpiderflowerCyc enzyme list, placed on PMN pathways by enzyme name (computationally predicted pathway/genome database)

Steps:
1. 2 raffinose => stachyose + sucrose (EC 2.4.1)
   enzyme: alpha-galactosidase, encoded by LOC104818384, LOC104818385, LOC104800647, LOC104803198, LOC104805279
2. 2 stachyose => verbascose + raffinose (EC 2.4.1)
   enzyme: alpha-galactosidase, encoded by LOC104818384, LOC104818385, LOC104800647, LOC104803198, LOC104805279
3. 2 verbascose => ajugose + stachyose (EC 2.4.1)
   enzyme: alpha-galactosidase, encoded by LOC104818384, LOC104818385, LOC104800647, LOC104803198, LOC104805279

Genes (5): LOC104818384, LOC104818385, LOC104800647, LOC104803198, LOC104805279

The pathway described above is: ajugose biosynthesis II (galactinol-independent)

Identifier: PWY-5343
Synonyms: verbascose biosynthesis II (galactinol-independent); ajugose biosynthesis II (via galactan:galactan galactosyltransferase)
Pathway class: Oligosaccharide Biosynthesis
Evidence in the reference record: computational

Summary (from the reference record of this pathway):
General Information: verbascose and ajugose are two members of the so-called 'raffinose series' of sucrosyl oligosaccharides (also known as raffinose family oligosaccharides, RFOs). Sucrosyl oligosaccharides represent a large portion of primary oligosaccharides in plants (defined as oligosaccharides synthesized by the action of a glycosyl transferase that mediates the transfer of a glycopyranosyl residue to either the glucopyranosyl or fructofuranosyl moiety of sucrose. They are differentiated from secondary oligosaccharides which are generated by the hydrolysis of higher oligosaccharides, polysaccharides or heterosides. For review, see ). Members of the raffinose series occur at least in traces in each plant family; it is one of the most widespread sucrosyl oligosaccharide series in flowering plants and might even be ubiquitous (see for review). This series comprises raffinose, stachyose, verbascose,ajugose (see also ajugose biosynthesis I (galactinol-dependent)) as well as several other compounds with a higher degree of polymerization (DP; the highest is a nonasaccharide; none of these higher-DP oligosaccharides in the series have not yet been named). The sugars of this series consist of α1,6-linked chains of D-galactose attached to the 6-glucosyl position of sucrose. They are synthesized in leaves, roots and tubers. Raffinose and stachyose are the two most commonly found oligosaccharides of this series (see stachyose biosynthesis). However, higher RFOs with DP are also found in certain species such as the frost-hardy Ajuga reptans, in which both short-chain and long-chain RFOs are present and have been speculated to act as antifreeze or antisalt agents [PMID 12232288, 12228647, 12223871, 10758476]. The biosynthesis of higher-DP RFOs appears to occurs via two routes: one is dependent on galactinol, and requires enzymes similar to that of the stachyose biosynthesis pathway, the other does not appear to require galactinol (this pathway). This latter route has been discovered recently [PMID 12232288, 12060258]. Enzymes of the pathway: A single enzyme has been described that can catalyze all the polymerization steps of this pathway. This enzyme, galactan:galactan galactosyltransferase, catalyzes the chain elongation of RFOs by transferring a terminal α-galactosyl residue from one RFO molecule to another instead of using galactinol as galactosyl donor [PMID 12060258, 15034167].
